Organism: Eucalyptus grandis
Source: MapMan bin assignment (PLAZA 5.0) (part 2 of 2)

TKL kinase superfamily, continued:
LOC104434669, LOC104427864, LOC104415009, Eucgr.L02889, LOC104427364, LOC104439042, LOC108960302, LOC104440100, LOC104425451, Eucgr.E03785, LOC104451805, LOC104427381, LOC104432400, Eucgr.K01465, LOC104427575, LOC104420357, LOC104436557, LOC104443600, LOC104422273, LOC104414070, LOC104441746, LOC104420883, LOC104449063, LOC104455696, LOC104436634,
LOC104445498, LOC104455905, Eucgr.A01752, LOC104447622, LOC104441337, LOC104440005, LOC104417698, LOC104455331, LOC104455170, LOC104429301, LOC104455205, LOC104451490, LOC104452032, LOC104421803, Eucgr.H00062, LOC104450792, LOC104447414, Eucgr.G02279, LOC104422624, Eucgr.F02120, LOC104449702, Eucgr.A01764, LOC104442737, LOC104434274, LOC104422205,
LOC104428449, LOC104438943, Eucgr.G02973, Eucgr.L01528, LOC104437013, LOC104433459, LOC104432722, Eucgr.A00293, LOC104434765, LOC104447645, LOC104420359, LOC104452436, LOC104448577, LOC104424014, Eucgr.E03745, LOC104442696, LOC104436304, LOC104436983, LOC104454932, Eucgr.L01497, Eucgr.E04137, LOC104424360, Eucgr.L00178, LOC104434267, Eucgr.E03054,
Eucgr.C01832, LOC104453019, LOC104450367, LOC104437631, LOC104435878, LOC104418495, LOC104416947, LOC104439289, LOC104445060, LOC104450649, LOC104447436, Eucgr.B00288, LOC104423869, Eucgr.L00566, Eucgr.K03069, Eucgr.G02981, LOC104426438, LOC104416038, LOC104423803, LOC104418339, LOC104425446, LOC104422119, LOC104443434, LOC104445148, LOC104435879,
LOC104452041, LOC104436822, LOC104414057, LOC104426215, Eucgr.D00824, LOC104435165, LOC104433467, LOC104436129, LOC104447463, Eucgr.E04199, Eucgr.B00289, Eucgr.F00846, LOC104444172, Eucgr.L03256, LOC104455175, LOC104427373, LOC104414259, LOC104443697, LOC104435173, LOC104433485, LOC104442727, Eucgr.I02732, LOC104424317, LOC104439392, LOC104426405,
LOC104455463, LOC104451963, LOC104414077, LOC104446727, LOC104444071, LOC104436743, Eucgr.K01759, Eucgr.F04037, LOC104435757, LOC108953960, LOC104442699, Eucgr.C01141, LOC104449099, LOC104419426

Kinase (1):
LOC104431410

Bifunctional kinase and mRNA endoribonuclease (17):
Eucgr.C02031 LOC104422848 Eucgr.C02042 Eucgr.J02541 Eucgr.C02116 Eucgr.J02543 Eucgr.C02113 Eucgr.F00612 LOC104437176 LOC104422851 Eucgr.J02544 Eucgr.C02118 Eucgr.C02048 LOC104437228 Eucgr.C01997 LOC104422870 Eucgr.F00613

Kinase (2):
LOC104418170, LOC104421163

Kinase (4):
LOC104445423, LOC104433954, LOC104415461, LOC104426640

Kinase (1):
- LOC104450735 (SCY1-like protein 2)

Kinase (1):
- LOC104450473 (serine/threonine-protein kinase MPS1)

Kinase (4):
- LOC104414988 (serine/threonine-protein kinase RUNKEL)
- LOC104450309 (serine/threonine-protein kinase TIO)
- LOC104418145 (serine/threonine-protein kinase ATG1t)
- LOC104426428 (serine/threonine-protein kinase ATG1c)

Kinase (1):
LOC104438212

Kinase (3):
Eucgr.H01182, LOC104456809, LOC104456808

STE kinase superfamily (47):
- LOC104452744 (mitogen-activated protein kinase kinase kinase 1)
- LOC104450659 (serine/threonine-protein kinase BLUS1)
- LOC104422337 (probable serine/threonine-protein kinase WNK4)
- LOC104425852 (mitogen-activated protein kinase kinase 9)
- LOC104452174 (mitogen-activated protein kinase kinase kinase 1)
- LOC104418559 (mitogen-activated protein kinase kinase kinase 18)
- LOC104447562 (mitogen-activated protein kinase kinase kinase 18)
- LOC104452740 (mitogen-activated protein kinase kinase kinase 1)
- LOC104441618 (serine/threonine-protein kinase BLUS1)
- LOC104450917 (probable serine/threonine-protein kinase WNK11)
- LOC104442191 (probable serine/threonine-protein kinase WNK4)
- Eucgr.L02203
- LOC104419227 (mitogen-activated protein kinase kinase 3)
- LOC104424753 (mitogen-activated protein kinase kinase kinase 18)
- LOC104414820 (probable serine/threonine-protein kinase WNK9)
- Eucgr.G00627
- LOC104418560 (mitogen-activated protein kinase kinase kinase 18)
- LOC104452743 (mitogen-activated protein kinase kinase kinase 1)
- LOC104415891 (mitogen-activated protein kinase kinase kinase 3)
- LOC104435245 (mitogen-activated protein kinase kinase kinase 18)
- LOC104448473 (germinal center kinase 1)
- LOC104422610 (serine/threonine-protein kinase TAO1-B)
- LOC104418565 (mitogen-activated protein kinase kinase kinase 18)
- LOC104418562 (mitogen-activated protein kinase kinase kinase 18)
- LOC104448523 (mitogen-activated protein kinase kinase kinase YODA)
- LOC104456362 (mitogen-activated protein kinase kinase 9)
- LOC104418601 (mitogen-activated protein kinase kinase kinase 5)
- LOC104414561 (serine/threonine-protein kinase BLUS1)
- LOC104450285 (probable serine/threonine-protein kinase WNK11)
- LOC104418564 (mitogen-activated protein kinase kinase kinase 18)
- LOC104450465 (mitogen-activated protein kinase kinase kinase 1)
- LOC104434797 (probable serine/threonine-protein kinase WNK11)
- Eucgr.C00849
- LOC104415867 (probable serine/threonine-protein kinase WNK7)
- LOC104445937 (mitogen-activated protein kinase kinase 10)
- LOC104419253 (serine/threonine-protein kinase BLUS1)
- LOC104438209 (mitogen-activated protein kinase kinase 6)
- LOC104449352 (mitogen-activated protein kinase kinase kinase 5)
- LOC104415464 (probable serine/threonine-protein kinase WNK9)
- LOC104418561 (mitogen-activated protein kinase kinase kinase 18)
- Eucgr.J00858
- LOC104435296 (mitogen-activated protein kinase kinase kinase 17)
- LOC104453884 (germinal center kinase 1)
- LOC104417667 (probable serine/threonine-protein kinase WNK3)
- LOC104415553 (mitogen-activated protein kinase kinase kinase NPK1)
- Eucgr.I00916
- LOC104432307 (probable serine/threonine-protein kinase WNK5)

Kinase (1):
LOC104421382

Atypical kinase (2):
LOC104444399 LOC104456154

Atypical kinase (20):
LOC104434238, LOC104438394, LOC104449057, LOC104451956, LOC104456584, LOC104454475, LOC104438374, LOC104441102, LOC104456585, LOC104435349, LOC104438365, LOC104422207, LOC104454207, LOC104426192, Eucgr.L01058, LOC104421085, LOC104452155, LOC104448386, LOC104414365, LOC104415823

Tyrosine phosphatase (PTP) superfamily (5):
- LOC104445667 (probable tyrosine-protein phosphatase DSP4)
- LOC104450793 (protein-tyrosine-phosphatase PTP1)
- LOC104434799 (tyrosine-protein phosphatase DSP3)
- LOC104421281 (putative low molecular weight protein-tyrosine-phosphatase slr0328)
- LOC104435030 (tyrosine-protein phosphatase DSP1)

Serine/threonine phosphatase superfamily (97):
LOC104425779, LOC104422463, LOC104457376, LOC104421359, LOC104425519, LOC104414640, LOC104419569, LOC104453495, LOC104448944, LOC104414650, LOC104418670, LOC104414514, LOC104432544, LOC104419621, LOC104421192, LOC104425950, LOC104422309, LOC104426840, LOC104437925, LOC104432687, LOC104442006, LOC104415613, LOC104445871, LOC104415362, LOC104434803,
LOC104436286, LOC104439420, LOC104433946, LOC104423236, LOC104437079, LOC104450116, LOC104437105, LOC104417952, LOC104432941, LOC104437562, LOC104449337, LOC104416909, LOC104433636, LOC104422865, LOC104440856, LOC104434217, LOC104449802, LOC104456946, LOC104438220, LOC104454170, LOC104426634, LOC104433366, LOC104433288, LOC104415719, LOC104422222,
LOC104436046, LOC104450727, LOC104426471, LOC104439894, LOC104450308, LOC104433263, LOC104454324, LOC104438067, LOC104424874, LOC104456300, LOC104449952, LOC104415099, LOC104415268, LOC104450323, LOC104450004, LOC104442471, LOC104441647, LOC104449393, LOC104432280, LOC104422547, LOC104432739, LOC104436290, LOC104457079, LOC104418978, LOC104432529,
LOC104452027, LOC104452518, LOC104434116, LOC104449975, LOC104455907, LOC104433497, LOC104436158, LOC104437975, LOC104433787, LOC104419175, LOC104438475, LOC104416030, LOC104453435, LOC104453442, LOC104426163, LOC104450269, LOC104426847, LOC104449060, LOC104452818, LOC104447952, LOC104437865, LOC104433580

Aspartate phosphatase superfamily (19):
LOC104421182 LOC104420739 Eucgr.H04641 Eucgr.C02587 LOC104426380 LOC104453549 LOC104433138 LOC104443563 LOC104452611 LOC104425954 LOC104420717 LOC104449132 LOC104422027 LOC104444803 LOC104445305 LOC104426379 LOC104440866 Eucgr.K02986 LOC104454396

Dual-specifity phosphatase families (7):
LOC104414887 LOC104443981 LOC104424827 LOC104416509 LOC104414886 LOC104424810 LOC104424702

CMGC kinase superfamily (60):
LOC104457388, LOC104448441, LOC104420164, LOC104453817, LOC104426846, LOC104452513, LOC104444482, LOC104436745, LOC104415491, LOC104414123, LOC104419567, LOC104448958, LOC104420009, LOC104423871, LOC104424925, LOC104448786, LOC104431221, LOC104442352, LOC104425861, LOC104456395, LOC104441814, LOC104448613, LOC104435566, LOC104449814, LOC104456402,
LOC104425813, LOC104424978, LOC104443843, LOC104433198, LOC104441377, LOC104415974, LOC104438657, LOC104450828, Eucgr.L00026, LOC104454397, LOC104426183, Eucgr.H03769, LOC104424263, LOC104444238, LOC104436939, LOC104417619, LOC104421700, LOC104418449, LOC104425120, LOC104425009, LOC104418270, LOC104441973, LOC104433648, LOC104435733, LOC104453294,
LOC104443414, LOC104452859, LOC104456893, LOC104442069, LOC104421427, LOC104422185, LOC104425702, LOC104447821, LOC104425831, LOC104426109

CK kinase superfamily (17):
- LOC104439953 (casein kinase 1-like protein HD16)
- LOC104449993 (casein kinase 1-like protein 2)
- LOC104439951 (casein kinase 1-like protein HD16)
- LOC104436263 (casein kinase 1-like protein HD16)
- LOC104436756 (casein kinase 1-like protein 3)
- LOC104423081 (casein kinase 1-like protein HD16)
- LOC104438077 (casein kinase 1-like protein 2)
- LOC104449912 (casein kinase 1-like protein HD16)
- LOC104425268 (casein kinase 1-like protein HD16)
- LOC104439950 (casein kinase 1-like protein HD16)
- Eucgr.C02978
- LOC104439940 (casein kinase 1-like protein HD16)
- Eucgr.C02977
- LOC104414479 (casein kinase 1-like protein 10)
- LOC104438253 (casein kinase 1-like protein 3)
- LOC104433796 (casein kinase 1-like protein HD16)
- LOC104423008 (casein kinase 1-like protein 2)

CAMK kinase superfamily (78):
- LOC104415115 (sucrose nonfermenting 4-like protein)
- LOC104437136 (CBL-interacting serine/threonine-protein kinase 5)
- LOC104448267 (calcium-dependent protein kinase 2)
- LOC104435982 (CBL-interacting serine/threonine-protein kinase 21)
- LOC104436794 (CBL-interacting serine/threonine-protein kinase 24)
- LOC104414507 (phosphoenolpyruvate carboxylase kinase 2)
- Eucgr.F00807
- LOC104418766 (serine/threonine-protein kinase SRK2E)
- LOC104421421 (CBL-interacting protein kinase 32)
- LOC104440893 (CBL-interacting serine/threonine-protein kinase 12)
- LOC104426168 (SNF1-related protein kinase regulatory subunit gamma-1)
- LOC104414598 (CBL-interacting serine/threonine-protein kinase 4)
- LOC104445156 (calcium-dependent protein kinase 32)
- LOC104425377 (CDPK-related kinase 1)
- LOC104428145 (SNF1-related protein kinase regulatory subunit beta-2)
- LOC104454074 (calcium-dependent protein kinase 1)
- LOC104429374 (calcium-dependent protein kinase 29)
- Eucgr.A00691
- LOC104433912 (CBL-interacting serine/threonine-protein kinase 3)
- LOC104448874 (calcium-dependent protein kinase 29)
- LOC104420053 (SNF1-related protein kinase catalytic subunit alpha KIN10)
- LOC104419976 (serine/threonine-protein kinase SRK2A)
- LOC104421418 (SNF1-related protein kinase regulatory subunit beta-1)
- LOC104452685 (serine/threonine-protein kinase SAPK7)
- Eucgr.G00558
- LOC104421100 (calcium-dependent protein kinase 13)
- LOC104454049 (calcium and calcium/calmodulin-dependent serine/threonine-protein kinase)
- LOC104446729 (calcium-dependent protein kinase 1)
- LOC104419049 (calcium-dependent protein kinase 26)
- LOC104421796 (serine/threonine-protein kinase PEPKR2)
- LOC104441804 (calcium-dependent protein kinase 26)
- LOC104445710 (calcium-dependent protein kinase 2)
- LOC104443329 (CBL-interacting serine/threonine-protein kinase 9)
- LOC104446932 (CBL-interacting protein kinase 5)
- LOC104438545 (CBL-interacting serine/threonine-protein kinase 24)
- LOC104448049 (CBL-interacting serine/threonine-protein kinase 8)
- LOC104432866 (serine/threonine-protein kinase GRIK1)
- LOC104434136 (CBL-interacting serine/threonine-protein kinase 11)
- Eucgr.A00690
- LOC104414506 (phosphoenolpyruvate carboxylase kinase 2)
- LOC104424383 (calcium-dependent protein kinase 26)
- LOC104448006 (serine/threonine-protein kinase PEPKR2)
- LOC104415763 (serine/threonine-protein kinase SAPK1)
- LOC104421459 (calcium-dependent protein kinase 34)
- LOC104415916 (calcium-dependent protein kinase 26)
- Eucgr.D00272
- LOC104420112 (SNF1-related protein kinase catalytic subunit alpha KIN10)
- LOC104421510 (calcium-dependent protein kinase 7)
- LOC104432530 (phosphoenolpyruvate carboxylase kinase 2)
- LOC104418604 (serine/threonine-protein kinase SRK2I)
- LOC104424545 (CDPK-related kinase 3)
- Eucgr.F02611
- LOC104446669 (calcium-dependent protein kinase 20)
- LOC104436098 (CBL-interacting serine/threonine-protein kinase 6)
- LOC104418586 (CDPK-related kinase 5)
- LOC104451592 (calcium-dependent protein kinase 24)
- LOC104423228 (CBL-interacting serine/threonine-protein kinase 25)
- LOC104443334 (CDPK-related kinase 3)
- LOC104419657 (calcium-dependent protein kinase 28)
- LOC104421633 (SNF1-related protein kinase regulatory subunit beta-3)
- LOC104426329 (calcium-dependent protein kinase 10)
- LOC104437553 (CBL-interacting serine/threonine-protein kinase 6)
- LOC104434079 (CBL-interacting serine/threonine-protein kinase 1)
- LOC104449518 (calcium-dependent protein kinase 11)
- LOC104422757 (calcium-dependent protein kinase 18)
- LOC104453226 (CDPK-related kinase 5)
- LOC104456146 (CBL-interacting serine/threonine-protein kinase 4)
- LOC104441968 (serine/threonine-protein kinase SAPK3)
- LOC104432277 (CBL-interacting serine/threonine-protein kinase 14)
- LOC104422011 (SNF1-related protein kinase catalytic subunit alpha KIN10)
- LOC104443613 (serine/threonine-protein kinase SAPK3)
- LOC104456599 (SNF1-related protein kinase regulatory subunit beta-2)
- LOC104453973 (SNF1-related protein kinase regulatory subunit gamma-1-like)
- Eucgr.A00262
- LOC104448875 (calcium-dependent protein kinase 29)
- LOC104443940 (calcium-dependent protein kinase 1)
- LOC104422333 (CBL-interacting serine/threonine-protein kinase 10)
- LOC104449519 (calcium-dependent protein kinase 11)

AGC kinase superfamily (23):
LOC104421282, LOC104450031, LOC104432690, LOC104428139, LOC104418715, LOC104437864, LOC104422540, LOC104422644, LOC104421748, LOC104419221, LOC104419062, Eucgr.F00222, LOC104415647, LOC104456354, LOC104422568, LOC104438068, LOC104445573, LOC104414480, Eucgr.E01550, LOC104451051, LOC104438507, LOC104438277, LOC104428127

Kinase (3):
LOC104437808 Eucgr.L02336 LOC104430554

Kinase (1):
LOC104440824

Kinase (1):
LOC104453646

MapMan bin: Protein modification > phosphorylation
Identifier: 18.4
Parent bin: Protein modification
Child terms with annotated genes: Protein modification > phosphorylation > TKL protein kinase superfamily (1214); Protein modification > phosphorylation > protein kinase (Haspin) (1); Protein modification > phosphorylation > bifunctional protein kinase and mRNA endoribonuclease (IRE) (17); Protein modification > phosphorylation > protein kinase (NAK) (2); Protein modification > phosphorylation > protein kinase (NEK) (4); Protein modification > phosphorylation > protein kinase (SCY1) (1); Protein modification > phosphorylation > protein kinase (TTK) (1); Protein modification > phosphorylation > protein kinase (ULK) (4); Protein modification > phosphorylation > protein kinase (VPS15) (1); Protein modification > phosphorylation > protein kinase (WEE) (3); Protein modification > phosphorylation > STE protein kinase superfamily (47); Protein modification > phosphorylation > protein kinase (TLK) (1); Protein modification > phosphorylation > atypical protein kinase (RIO) (2); Protein modification > phosphorylation > atypical protein kinase (ABC1) (20); Protein modification > phosphorylation > protein tyrosine phosphatase (PTP) superfamily (5); Protein modification > phosphorylation > protein serine/threonine phosphatase superfamily (97); Protein modification > phosphorylation > protein aspartate phosphatase superfamily (19); Protein modification > phosphorylation > protein dual-specifity phosphatase families (7); Protein modification > phosphorylation > CMGC protein kinase superfamily (60); Protein modification > phosphorylation > CK protein kinase superfamily (17); Protein modification > phosphorylation > CAMK protein kinase superfamily (78); Protein modification > phosphorylation > AGC protein kinase superfamily (23); Protein modification > phosphorylation > protein kinase (Aurora) (3); Protein modification > phosphorylation > protein kinase (BUB) (1); Protein modification > phosphorylation > protein kinase (BUD32) (1)
